MapMan bin: RNA processing > RNA modification > mRNA methylation > adenosine N6-methylation > adenosine N6-methyltransferase complex
Species: Calamus simplicifolius
Database: MapMan bin assignment (PLAZA 5.0)
Identifier: 16.5.8.1.1
Parent bin: RNA processing > RNA modification > mRNA methylation > adenosine N6-methylation
Child terms with annotated genes: RNA processing > RNA modification > mRNA methylation > adenosine N6-methylation > adenosine N6-methyltransferase complex > component MTA (1); RNA processing > RNA modification > mRNA methylation > adenosine N6-methylation > adenosine N6-methyltransferase complex > component MTB (3); RNA processing > RNA modification > mRNA methylation > adenosine N6-methylation > adenosine N6-methyltransferase complex > regulatory component FIP37 (1); RNA processing > RNA modification > mRNA methylation > adenosine N6-methylation > adenosine N6-methyltransferase complex > regulatory component VIR (1)

RNA processing > RNA modification > mRNA methylation > adenosine N6-methylation > adenosine N6-methyltransferase complex > component MTA (1):
CALSI_Maker00047257

RNA processing > RNA modification > mRNA methylation > adenosine N6-methylation > adenosine N6-methyltransferase complex > component MTB (3):
CALSI_Maker00009710, CALSI_Maker00019722, CALSI_Maker00046634

RNA processing > RNA modification > mRNA methylation > adenosine N6-methylation > adenosine N6-methyltransferase complex > regulatory component FIP37 (1):
CALSI_Maker00009024

RNA processing > RNA modification > mRNA methylation > adenosine N6-methylation > adenosine N6-methyltransferase complex > regulatory component VIR (1):
CALSI_Maker00044498
